Cdk15
Organism: Mus musculus (translated from human by orthology)
Identifier: Q3V3A1
Protein name: Cyclin-dependent kinase 15

Regulation collected from pathway and interaction resources:
Ar (Androgen receptor) regulates transcription of Cdk15 [HTRIdb; PMID 20610535]
Binding partners, no direction known: Fkbp5 [HINT, IntAct, Lit-BM-17; PMID 33961781, 25036637, 23602568, 26186194]; Hsp90aa1 [HINT, Lit-BM-17; PMID 33961781, 22939624, 25036637, 26186194]